MapMan bin: Solute transport > primary active transport > V-type ATPase complex > peripheral V1 subcomplex > subunit C
Species: Lactuca sativa
Database: MapMan bin assignment (PLAZA 5.0)
Identifier: 24.1.1.2.3
Parent bin: Solute transport > primary active transport > V-type ATPase complex > peripheral V1 subcomplex

Genes assigned to this bin (5):
- Lsat_1_v5_gn_4_84120
- Lsat_1_v5_gn_5_10760
- Lsat_1_v5_gn_6_50360
- Lsat_1_v5_gn_4_68061
- Lsat_1_v5_gn_4_84140
